MapMan bin: Cell cycle organisation > organelle division > plastid division > tubulin-like GTPase (FtsZ3)
Species: Marchantia polymorpha
Database: MapMan bin assignment (PLAZA 5.0)
Identifier: 13.6.1.9
Parent bin: Cell cycle organisation > organelle division > plastid division

Genes assigned to this bin (1):
- Mapoly0040s0082
